One subsystem of AGORA2 Actinomyces sp HPA0247, a genome-scale metabolic model of Actinomyces sp HPA0247, version 2.01: 122 reactions and 16 genes.

1. myristoyl-1-acylglycerol-3-phosphate O-acyltransferase, EC 2.3.1.51
   1-tetradecanoyl-sn-glycerol 3-phosphate + Tetradecanoyl-CoA (n-C14:0CoA) -> CoA + 1,2-ditetradecanoyl-sn-glycerol 3-phosphate  (cytosol)
   Genes: HMPREF1478_RS05480 or HMPREF1478_RS06300
   MetaNetX MNXR94333

2. CDP-diacylglycerol synthetase (n-C14:0), EC 2.7.7.41
   CTP + H+ + 1,2-ditetradecanoyl-sn-glycerol 3-phosphate -> CDP-1,2-ditetradecanoylglycerol + Diphosphate  (cytosol)
   Genes: HMPREF1478_RS05340
   MetaNetX MNXR82152

3. Phosphatidylglycerol synthase (n-C14:0), EC 2.7.8.5
   CDP-1,2-ditetradecanoylglycerol + Glycerol 3-phosphate -> CMP + H+ + Phosphatidylglycerophosphate (ditetradecanoyl, n-C14:0)  (cytosol)
   Genes: HMPREF1478_RS09105 or HMPREF1478_RS09880
   MetaNetX MNXR69693

4. palmitoyl-1-acylglycerol-3-phosphate O-acyltransferase, EC 2.3.1.51
   1-hexadecanoyl-sn-glycerol 3-phosphate + Palmitoyl-CoA (n-C16:0CoA) -> CoA + 1,2-dihexadecanoyl-sn-glycerol 3-phosphate  (cytosol)
   Genes: HMPREF1478_RS06300 or HMPREF1478_RS05480
   MetaNetX MNXR94332

5. CDP-diacylglycerol synthetase (n-C16:0), EC 2.7.7.41
   CTP + H+ + 1,2-dihexadecanoyl-sn-glycerol 3-phosphate -> CDP-1,2-dihexadecanoylglycerol + Diphosphate  (cytosol)
   Genes: HMPREF1478_RS05340
   MetaNetX MNXR82153

6. Phosphatidylglycerol synthase (n-C16:0), EC 2.7.8.5
   CDP-1,2-dihexadecanoylglycerol + Glycerol 3-phosphate -> CMP + H+ + Phosphatidylglycerophosphate (dihexadecanoyl, n-C16:0)  (cytosol)
   Genes: HMPREF1478_RS09105 or HMPREF1478_RS09880
   MetaNetX MNXR69695

7. anteisopentadecanoyl-1-acylglycerol-3-phosphate O-acyltransferase, EC 2.3.1.51
   1-anteisopentadecanoyl-sn-glycerol 3-phosphate (12-methyl-tetradecanoyl, anteiso-C15) + fa4coa,Anteiso-C15:0 CoA Anteisopentadecanoyl-CoA -> CoA + H+ + 1,2-dianteisopentadecanoyl-sn-glycerol 3-phosphate (12-methyl-tetradecanoyl, anteiso-C15)  (cytosol)
   Genes: HMPREF1478_RS06300 or HMPREF1478_RS05480
   MetaNetX MNXR28675

8. anteisopentadecanoyl-phosphatidate cytidylyltransferase, EC 2.7.7.41
   CTP + H+ + 1,2-dianteisopentadecanoyl-sn-glycerol 3-phosphate (12-methyl-tetradecanoyl, anteiso-C15) -> CDP-1,2-dianteisopentadecanoylglycerol (12-methyl-tetradecanoyl, anteiso-C15) + Diphosphate  (cytosol)
   Genes: HMPREF1478_RS05340
   MetaNetX MNXR80505

9. anteisopentadecanoyl-CDPdiacylglycerolsn-glycerol-3-phosphate 3-phosphatidyltransferase, EC 2.7.8.5
   CDP-1,2-dianteisopentadecanoylglycerol (12-methyl-tetradecanoyl, anteiso-C15) + Glycerol 3-phosphate -> CMP + H+ + Phosphatidylglycerophosphate (12-methyl-tetradecanoyl, anteiso-C15)  (cytosol)
   Genes: HMPREF1478_RS09880 or HMPREF1478_RS09105
   MetaNetX MNXR28720

10. isotetradecanoyl-1-acylglycerol-3-phosphate O-acyltransferase, EC 2.3.1.51
   1-isotetradecanoyl-sn-glycerol 3-phosphate (12-methyl-tridecanoyl, iso-C14) + fa1coa,Iso-C14:0 CoA Isotetradecanoyl-CoA -> CoA + H+ + 1,2-diisotetradecanoyl-sn-glycerol 3-phosphate (12-methyl-tridecanoyl, iso-C14)  (cytosol)
   Genes: HMPREF1478_RS05480 or HMPREF1478_RS06300
   MetaNetX MNXR28673

11. isotetradecanoyl-phosphatidate cytidylyltransferase, EC 2.7.7.41
   CTP + H+ + 1,2-diisotetradecanoyl-sn-glycerol 3-phosphate (12-methyl-tridecanoyl, iso-C14) -> CDP-1,2-diisotetradecanoylglycerol (12-methyl-tridecanoyl, iso-C14) + Diphosphate  (cytosol)
   Genes: HMPREF1478_RS05340
   MetaNetX MNXR80503

12. isotetradecanoyl-CDPdiacylglycerolsn-glycerol-3-phosphate 3-phosphatidyltransferase, EC 2.7.8.5
   CDP-1,2-diisotetradecanoylglycerol (12-methyl-tridecanoyl, iso-C14) + Glycerol 3-phosphate -> CMP + H+ + Phosphatidylglycerophosphate (12-methyltridecanoyl, iso-C14)  (cytosol)
   Genes: HMPREF1478_RS09105 or HMPREF1478_RS09880
   MetaNetX MNXR28718

13. isopentadecanoyl-1-acylglycerol-3-phosphate O-acyltransferase, EC 2.3.1.51
   1-isopentadecanoyl-sn-glycerol 3-phosphate (13-methyl-tetradecanoyl, iso-C15) + fa3coa,Iso-C15:0 CoA Isopentadecanoyl-CoA -> CoA + H+ + 1,2-diisopentadecanoyl-sn-glycerol 3-phosphate (13-methyl-tetradecanoyl, iso-C15)  (cytosol)
   Genes: HMPREF1478_RS05480 or HMPREF1478_RS06300
   MetaNetX MNXR28674

14. isopentadecanoyl-phosphatidate cytidylyltransferase, EC 2.7.7.41
   CTP + H+ + 1,2-diisopentadecanoyl-sn-glycerol 3-phosphate (13-methyl-tetradecanoyl, iso-C15) -> CDP-1,2-diisopentadecanoylglycerol (13-methyl-tetradecanoyl, iso-C15) + Diphosphate  (cytosol)
   Genes: HMPREF1478_RS05340
   MetaNetX MNXR80504

15. isopentadecanoyl-CDPdiacylglycerolsn-glycerol-3-phosphate 3-phosphatidyltransferase, EC 2.7.8.5
   CDP-1,2-diisopentadecanoylglycerol (13-methyl-tetradecanoyl, iso-C15) + Glycerol 3-phosphate -> CMP + H+ + Phosphatidylglycerophosphate (13-methyltetradecanoyl, iso-C15)  (cytosol)
   Genes: HMPREF1478_RS09880 or HMPREF1478_RS09105
   MetaNetX MNXR28719

16. isohexadecanoyl-1-acylglycerol-3-phosphate O-acyltransferase, EC 2.3.1.51
   1-isohexadecanoyl-sn-glycerol 3-phosphate (14-methyl-pentadecanoyl, iso-C16) + fa6coa,Iso-C16:0 CoA Isohexadecanoyl-CoA -> CoA + H+ + 1,2-diisohexadecanoyl-sn-glycerol 3-phosphate (14-methyl-pentadecanoyl, iso-C16)  (cytosol)
   Genes: HMPREF1478_RS05480 or HMPREF1478_RS06300
   MetaNetX MNXR28676

17. isohexadecanoyl-phosphatidate cytidylyltransferase, EC 2.7.7.41
   CTP + H+ + 1,2-diisohexadecanoyl-sn-glycerol 3-phosphate (14-methyl-pentadecanoyl, iso-C16) -> CDP-1,2-diisohexadecanoylglycerol (14-methyl-pentadecanoyl, iso-C16) + Diphosphate  (cytosol)
   Genes: HMPREF1478_RS05340
   MetaNetX MNXR80506

18. isohexadecanoyl-CDPdiacylglycerolsn-glycerol-3-phosphate 3-phosphatidyltransferase, EC 2.7.8.5
   CDP-1,2-diisohexadecanoylglycerol (14-methyl-pentadecanoyl, iso-C16) + Glycerol 3-phosphate -> CMP + H+ + Phosphatidylglycerophosphate (14-methylpentadecanoyl, iso-C16)  (cytosol)
   Genes: HMPREF1478_RS09105 or HMPREF1478_RS09880
   MetaNetX MNXR28721

19. 1-tetradecanoyl-sn-glycerol 3-phosphate O-acyltransferase (n-C12:0), EC 2.3.1.51
   1-acyl-sn-glycerol 3-phosphate(2-) + Dodecanoyl-ACP (n-C12:0ACP) -> acyl carrier protein + 1,2-didodecanoyl-sn-glycerol 3-phosphate  (cytosol)
   Genes: HMPREF1478_RS06300 or HMPREF1478_RS05480
   MetaNetX MNXR68311

20. 2-methylbutanoyl-CoA[acyl-carrier-protein] transferase, EC 2.3.1.180
   2-methylbutanoyl-CoA(4-) + acyl carrier protein <-> 2-methylbutanoyl-ACP,2-methylbutyryl-ACP + CoA  (cytosol)
   MetaNetX MNXR53357

21. 14-methyl-hexa-decanoyl-ACP[acyl-carrier-protein] transferase, EC 2.3.1.180
   14-methyl-hexa-decanoyl-ACP + CoA <-> acyl carrier protein + fa12coa,Anteiso-C17:0 CoA Anteisoheptadecanoyl-CoA  (cytosol)
   MetaNetX MNXR53361

22. 15-methyl-hexa-decanoyl-ACP[acyl-carrier-protein] transferase, EC 2.3.1.180
   15-methyl-hexa-decanoyl-ACP + CoA <-> acyl carrier protein + fa11coa, Iso-C17:0 CoA Isoheptadecanoyl-CoA  (cytosol)
   MetaNetX MNXR53363

23. 3-methylbutanoyl-CoA[acyl-carrier-protein] transferase, EC 2.3.1.180
   acyl carrier protein + Isovaleryl-CoA <-> 3-methylbutanoyl-ACP,isovaleryl-ACP + CoA  (cytosol)
   MetaNetX MNXR53358

24. stearyl-ACP[acyl-carrier-protein] transferase, EC 2.3.1.180
   CoA + Octadecanoyl-ACP (n-C18:0ACP) <-> acyl carrier protein + Stearoyl-CoA (n-C18:0CoA)  (cytosol)
   MetaNetX MNXR53368

25. stearoyl-1-acylglycerol-3-phosphate O-acyltransferase, EC 2.3.1.51
   1-octadecanoyl-sn-glycerol 3-phosphate + Stearoyl-CoA (n-C18:0CoA) -> CoA + 1,2-dioctadecanoyl-sn-glycerol 3-phosphate  (cytosol)
   Genes: HMPREF1478_RS06300 or HMPREF1478_RS05480
   MetaNetX MNXR94334

26. CDP-diacylglycerol synthetase (n-C18:0), EC 2.7.7.41
   CTP + H+ + 1,2-dioctadecanoyl-sn-glycerol 3-phosphate -> CDP-1,2-dioctadecanoylglycerol + Diphosphate  (cytosol)
   Genes: HMPREF1478_RS05340
   MetaNetX MNXR82154

27. Phosphatidylglycerol synthase (n-C18:0), EC 2.7.8.5
   CDP-1,2-dioctadecanoylglycerol + Glycerol 3-phosphate -> CMP + H+ + Phosphatidylglycerophosphate (dioctadecanoyl, n-C18:0)  (cytosol)
   Genes: HMPREF1478_RS09105 or HMPREF1478_RS09880
   MetaNetX MNXR69698

28. phosphatidylglycerol phosphate phosphatase (n-C18:0), EC 3.1.3.27
   H2O + Phosphatidylglycerophosphate (dioctadecanoyl, n-C18:0) -> Phosphatidylglycerol (dioctadecanoyl, n-C18:0) + phosphate  (cytosol)
   MetaNetX MNXR69686

29. stearoyl-cardiolipin synthase, EC 2.7.8.-
   2 Phosphatidylglycerol (dioctadecanoyl, n-C18:0) <-> cardiolipin (tetraoctadecanoyl, n-C18:0) + Glycerol  (cytosol)
   Genes: HMPREF1478_RS03085 or HMPREF1478_RS00040
   MetaNetX MNXR80555

30. myristoyl-cardiolipin synthase, EC 2.7.8.-
   2 Phosphatidylglycerol (ditetradecanoyl, n-C14:0) <-> cardiolipin (tetratetradecanoyl, n-C14:0) + Glycerol  (cytosol)
   Genes: HMPREF1478_RS00040 or HMPREF1478_RS03085
   MetaNetX MNXR94338

31. palmitoyl-cardiolipin synthase, EC 2.7.8.-
   2 Phosphatidylglycerol (dihexadecanoyl, n-C16:0) <-> cardiolipin (tetrahexadecanoyl, n-C16:0) + Glycerol  (cytosol)
   Genes: HMPREF1478_RS00040 or HMPREF1478_RS03085
   MetaNetX MNXR80553

32. anteisopentadecanoyl-cardiolipin synthase, EC 2.7.8.-
   2 Phosphatidylglycerol (12-methyl-tetradecanoyl, anteiso-C15) <-> cardiolipin (12-methyl-tetradecanoyl, anteiso-C15) + Glycerol  (cytosol)
   Genes: HMPREF1478_RS03085 or HMPREF1478_RS00040
   MetaNetX MNXR80560

33. anteisoheptadecanoyl-cardiolipin synthase, EC 2.7.8.-
   2 Phosphatidylglycerol (14-methyl-hexadecanoyl, anteiso-C17) <-> cardiolipin (14-methyl-hexadecanoyl, anteiso-C17) + Glycerol  (cytosol)
   Genes: HMPREF1478_RS00040 or HMPREF1478_RS03085
   MetaNetX MNXR80557

34. isotetradecanoyl-cardiolipin synthase, EC 2.7.8.-
   2 Phosphatidylglycerol (12-methyltridecanoyl, iso-C14) <-> cardiolipin (12-methyl-tridecanoyl, iso-C14) + Glycerol  (cytosol)
   Genes: HMPREF1478_RS00040 or HMPREF1478_RS03085
   MetaNetX MNXR80558

35. isopentadecanoyl-cardiolipin synthase, EC 2.7.8.-
   2 Phosphatidylglycerol (13-methyltetradecanoyl, iso-C15) <-> cardiolipin (13-methyl-tetradecanoyl, iso-C15) + Glycerol  (cytosol)
   Genes: HMPREF1478_RS03085 or HMPREF1478_RS00040
   MetaNetX MNXR80559

36. isohexadecanoyl-cardiolipin synthase, EC 2.7.8.-
   2 Phosphatidylglycerol (14-methylpentadecanoyl, iso-C16) <-> cardiolipin (14-methyl-pentadecanoyl, iso-C16) + Glycerol  (cytosol)
   Genes: HMPREF1478_RS00040 or HMPREF1478_RS03085
   MetaNetX MNXR80561

37. isoheptadecanoyl-cardiolipin synthase, EC 2.7.8.-
   2 Phosphatidylglycerol (15-methyl-hexadecanoyl, iso-C17) <-> cardiolipin (15-methyl-hexadecanoyl, iso-C17) + Glycerol  (cytosol)
   Genes: HMPREF1478_RS00040 or HMPREF1478_RS03085
   MetaNetX MNXR80556

38. Glycerol Kinase, EC 2.7.1.30
   ATP + Glycerol -> ADP + Glycerol 3-phosphate + H+  (cytosol)
   Genes: HMPREF1478_RS01920
   Rhea 21647; KEGG R00847; MetaNetX MNXR100348

39. glycerol-3-phosphate acyltransferase (C18:0), EC 2.3.1.15
   Glycerol 3-phosphate + Octadecanoyl-ACP (n-C18:0ACP) -> 1-octadecanoyl-sn-glycerol 3-phosphate + acyl carrier protein  (cytosol)
   MetaNetX MNXR82926

40. 1-octadecanoyl-sn-glycerol 3-phosphate O-acyltransferase (n-C18:0), EC 2.3.1.51
   1-octadecanoyl-sn-glycerol 3-phosphate + Octadecanoyl-ACP (n-C18:0ACP) -> acyl carrier protein + 1,2-dioctadecanoyl-sn-glycerol 3-phosphate  (cytosol)
   Genes: HMPREF1478_RS06300 or HMPREF1478_RS05480
   MetaNetX MNXR81586

41. Lysophospholipase L1 (2-acylglycerophosphotidate, n-C18:0), EC 3.1.1.5
   1-octadecanoyl-sn-glycerol 3-phosphate + H2O -> Glycerol 3-phosphate + H+ + octadecanoate (n-C18:0)  (cytosol)
   Genes: HMPREF1478_RS07925 or HMPREF1478_RS04695
   MetaNetX MNXR69336

42. anteisoheptadecanoyl-glycerol-3-phosphate O-acyltransferase, EC 2.3.1.15
   fa12coa,Anteiso-C17:0 CoA Anteisoheptadecanoyl-CoA + Glycerol 3-phosphate -> 1-anteisoheptadecanoyl-sn-glycerol 3-phosphate (14-methyl-hexadecanoyl, anteiso-C17) + CoA  (cytosol)
   MetaNetX MNXR28663

43. anteisoheptadecanoyl-1-acylglycerol-3-phosphate O-acyltransferase, EC 2.3.1.51
   1-anteisoheptadecanoyl-sn-glycerol 3-phosphate (14-methyl-hexadecanoyl, anteiso-C17) + fa12coa,Anteiso-C17:0 CoA Anteisoheptadecanoyl-CoA -> CoA + 1,2-dianteisoheptadecanoyl-sn-glycerol 3-phosphate (14-methyl-hexadecanoyl, anteiso-C17)  (cytosol)
   Genes: HMPREF1478_RS05480 or HMPREF1478_RS06300
   MetaNetX MNXR28671

44. anteisoheptadecanoyl-phosphatidate cytidylyltransferase, EC 2.7.7.41
   CTP + H+ + 1,2-dianteisoheptadecanoyl-sn-glycerol 3-phosphate (14-methyl-hexadecanoyl, anteiso-C17) -> CDP-1,2-dianteisoheptadecanoylglycerol (14-methyl-hexadecanoyl, anteiso-C17) + Diphosphate  (cytosol)
   Genes: HMPREF1478_RS05340
   MetaNetX MNXR80502

45. anteisoheptadecanoyl-CDPdiacylglycerolsn-glycerol-3-phosphate 3-phosphatidyltransferase, EC 2.7.8.5
   CDP-1,2-dianteisoheptadecanoylglycerol (14-methyl-hexadecanoyl, anteiso-C17) + Glycerol 3-phosphate -> CMP + H+ + Phosphatidylglycerophosphate (14-methyl-hexadecanoyl, anteiso-C17)  (cytosol)
   Genes: HMPREF1478_RS09105 or HMPREF1478_RS09880
   MetaNetX MNXR28717

46. anteisoheptadecanoyl-Phosphatidylglycerophosphate phosphohydrolase, EC 3.1.3.27
   H2O + Phosphatidylglycerophosphate (14-methyl-hexadecanoyl, anteiso-C17) -> Phosphatidylglycerol (14-methyl-hexadecanoyl, anteiso-C17) + phosphate  (cytosol)
   MetaNetX MNXR28723

47. anteisoheptadecanoyl-CDPdiacylglycerol-serine O-phosphatidyltransferase, EC 2.7.8.8
   CDP-1,2-dianteisoheptadecanoylglycerol (14-methyl-hexadecanoyl, anteiso-C17) + L-serine -> CMP + H+ + Phosphatidylserine (14-methyl-hexadecanoyl, anteiso-C17)  (cytosol)
   MetaNetX MNXR28684

48. anteisoheptadecanoyl-phosphatidylserine decarboxylase, EC 4.1.1.65
   H+ + Phosphatidylserine (14-methyl-hexadecanoyl, anteiso-C17) -> CO2 + Phosphatidylethanolamine (14-methyl-hexadecanoyl, anteiso-C17)  (cytosol)
   MetaNetX MNXR28690

49. isoheptadecanoyl-glycerol-3-phosphate O-acyltransferase, EC 2.3.1.15
   Glycerol 3-phosphate + fa11coa, Iso-C17:0 CoA Isoheptadecanoyl-CoA -> 1-isoheptadecanoyl-sn-glycerol 3-phosphate (15-methyl-hexadecanoyl, iso-C17) + CoA  (cytosol)
   MetaNetX MNXR28662

50. isoheptadecanoyl-1-acylglycerol-3-phosphate O-acyltransferase, EC 2.3.1.51
   1-isoheptadecanoyl-sn-glycerol 3-phosphate (15-methyl-hexadecanoyl, iso-C17) + fa11coa, Iso-C17:0 CoA Isoheptadecanoyl-CoA -> CoA + 1,2-diisoheptadecanoyl-sn-glycerol 3-phosphate (15-methyl-hexadecanoyl, iso-C17)  (cytosol)
   Genes: HMPREF1478_RS06300 or HMPREF1478_RS05480
   MetaNetX MNXR28672

51. isoheptadecanoyl-phosphatidate cytidylyltransferase, EC 2.7.7.41
   CTP + H+ + 1,2-diisoheptadecanoyl-sn-glycerol 3-phosphate (15-methyl-hexadecanoyl, iso-C17) -> CDP-1,2-diisoheptadecanoylglycerol (15-methyl-hexadecanoyl, iso-C17) + Diphosphate  (cytosol)
   Genes: HMPREF1478_RS05340
   MetaNetX MNXR80501

52. isoheptadecanoyl-CDPdiacylglycerolsn-glycerol-3-phosphate 3-phosphatidyltransferase, EC 2.7.8.5
   CDP-1,2-diisoheptadecanoylglycerol (15-methyl-hexadecanoyl, iso-C17) + Glycerol 3-phosphate -> CMP + H+ + Phosphatidylglycerophosphate (15-methyl-hexadecanoyl, iso-C17)  (cytosol)
   Genes: HMPREF1478_RS09105 or HMPREF1478_RS09880
   MetaNetX MNXR28716

53. isoheptadecanoyl-Phosphatidylglycerophosphate phosphohydrolase, EC 3.1.3.27
   H2O + Phosphatidylglycerophosphate (15-methyl-hexadecanoyl, iso-C17) -> Phosphatidylglycerol (15-methyl-hexadecanoyl, iso-C17) + phosphate  (cytosol)
   MetaNetX MNXR28722

54. isoheptadecanoyl-CDPdiacylglycerol-serine O-phosphatidyltransferase, EC 2.7.8.8
   CDP-1,2-diisoheptadecanoylglycerol (15-methyl-hexadecanoyl, iso-C17) + L-serine -> CMP + H+ + Phosphatidylserine (15-methyl-hexadecanoyl, iso-C17)  (cytosol)
   MetaNetX MNXR28683

55. isoheptadecanoyl-phosphatidylserine decarboxylase, EC 4.1.1.65
   H+ + Phosphatidylserine (15-methyl-hexadecanoyl, iso-C17) -> CO2 + Phosphatidylethanolamine (15-methyl-hexadecanoyl, iso-C17)  (cytosol)
   MetaNetX MNXR28689

56. glycerol-3-phosphate cytidylyltransferase, EC 2.7.7.39
   CTP + Glycerol 3-phosphate + H+ -> CDPglycerol + Diphosphate  (cytosol)
   Genes: HMPREF1478_RS00945
   MetaNetX MNXR99874

57. Glycerol-3-Phosphate Dehydrogenase (NAD), EC 1.1.1.94
   Glycerol 3-phosphate + NAD+ <-> Dihydroxyacetone phosphate + H+ + NADH  (cytosol)
   Genes: HMPREF1478_RS06290
   MetaNetX MNXR2438

58. glycerol-3-phosphate dehydrogenase (NADP), EC 1.1.1.94
   Glycerol 3-phosphate + NADP+ -> Dihydroxyacetone phosphate + H+ + NADPH  (cytosol)
   Genes: HMPREF1478_RS06290
   Rhea 11099; KEGG R00844; MetaNetX MNXR99877

59. glycerol-3-phosphate dehydrogenase (ubiquinone-8), EC 1.1.99.5
   Glycerol 3-phosphate + Ubiquinone-8 -> Dihydroxyacetone phosphate + Ubiquinol-8  (cytosol)
   Genes: HMPREF1478_RS09410 and HMPREF1478_RS09415
   MetaNetX MNXR69074

60. glycerol-3-phosphate dehydrogenase (menaquinone-8), EC 1.1.99.5
   Glycerol 3-phosphate + Menaquinone 8 -> Dihydroxyacetone phosphate + Menaquinol 8  (cytosol)
   Genes: HMPREF1478_RS09410 and HMPREF1478_RS09415
   MetaNetX MNXR26706

61. glycerol-3-phosphate dehydrogenase (demethylmenaquinone-8), EC 1.1.99.5
   2-Demethylmenaquinone 8 + Glycerol 3-phosphate -> 2-Demethylmenaquinol 8 + Dihydroxyacetone phosphate  (cytosol)
   Genes: HMPREF1478_RS09410 and HMPREF1478_RS09415
   MetaNetX MNXR69075

62. glycerol 3 phosphate dehydrogenase FAD irreversible
   FAD + Glycerol 3-phosphate -> Dihydroxyacetone phosphate + FADH2  (cytosol)
   Genes: HMPREF1478_RS09410 or HMPREF1478_RS09415

63. Phosphatidylglycerol synthase (n-C12:0), EC 2.7.8.5
   CDP-1,2-didodecanoylglycerol + Glycerol 3-phosphate -> CMP + H+ + Phosphatidylglycerophosphate (didodecanoyl, n-C12:0)  (cytosol)
   Genes: HMPREF1478_RS09880 or HMPREF1478_RS09105
   MetaNetX MNXR69692

64. Phosphatidylglycerol synthase (n-C14:1), EC 2.7.8.5
   CDP-1,2-ditetradec-7-enoylglycerol + Glycerol 3-phosphate -> CMP + H+ + Phosphatidylglycerophosphate (ditetradec-7-enoyl, n-C14:1)  (cytosol)
   Genes: HMPREF1478_RS09105 or HMPREF1478_RS09880
   MetaNetX MNXR69694

65. Phosphatidylglycerol synthase (n-C16:1), EC 2.7.8.5
   CDP-1,2-dihexadec-9-enoylglycerol + Glycerol 3-phosphate -> CMP + H+ + Phosphatidylglycerophosphate (dihexadec-9-enoyl, n-C16:1)  (cytosol)
   Genes: HMPREF1478_RS09880 or HMPREF1478_RS09105
   MetaNetX MNXR69697

66. Phosphatidylglycerol synthase (n-C18:1), EC 2.7.8.5
   CDP-1,2-dioctadec-11-enoylglycerol + Glycerol 3-phosphate -> CMP + H+ + Phosphatidylglycerophosphate (dioctadec-11-enoyl, n-C18:1)  (cytosol)
   Genes: HMPREF1478_RS09880 or HMPREF1478_RS09105
   MetaNetX MNXR69699

67. Phosphatidylserine syntase (n-C18:0), EC 2.7.8.8
   CDP-1,2-dioctadecanoylglycerol + L-serine -> CMP + H+ + phosphatidylserine (dioctadecanoyl, n-C18:0)  (cytosol)
   MetaNetX MNXR69817

68. Phosphatidylserine decarboxylase (n-C18:0), EC 4.1.1.65
   H+ + phosphatidylserine (dioctadecanoyl, n-C18:0) -> CO2 + phosphatidylethanolamine (dioctadecanoyl, n-C18:0)  (cytosol)
   MetaNetX MNXR69806

69. CDP-diacylglycerol synthetase (n-C12:0), EC 2.7.7.41
   CTP + H+ + 1,2-didodecanoyl-sn-glycerol 3-phosphate -> CDP-1,2-didodecanoylglycerol + Diphosphate  (cytosol)
   Genes: HMPREF1478_RS05340
   MetaNetX MNXR68647

70. 1-tetradecanoyl-sn-glycerol 3-phosphate O-acyltransferase (n-C14:0), EC 2.3.1.51
   1-tetradecanoyl-sn-glycerol 3-phosphate + Myristoyl-ACP (n-C14:0ACP) -> acyl carrier protein + 1,2-ditetradecanoyl-sn-glycerol 3-phosphate  (cytosol)
   Genes: HMPREF1478_RS05480 or HMPREF1478_RS06300
   MetaNetX MNXR81582

71. 1-tetradec-7-enoyl-sn-glycerol 3-phosphate O-acyltransferase (n-C14:1), EC 2.3.1.51
   1-tetradec-7-enoyl-sn-glycerol 3-phosphate + cis-tetradec-7-enoyl-[acyl-carrier protein] (n-C14:1) -> acyl carrier protein + 1,2-ditetradec-7-enoyl-sn-glycerol 3-phosphate  (cytosol)
   Genes: HMPREF1478_RS06300 or HMPREF1478_RS05480
   MetaNetX MNXR68313

72. CDP-diacylglycerol synthetase (n-C14:1), EC 2.7.7.41
   CTP + H+ + 1,2-ditetradec-7-enoyl-sn-glycerol 3-phosphate -> CDP-1,2-ditetradec-7-enoylglycerol + Diphosphate  (cytosol)
   Genes: HMPREF1478_RS05340
   MetaNetX MNXR68649

73. 1-hexadecanoyl-sn-glycerol 3-phosphate O-acyltransferase (n-C16:0), EC 2.3.1.51
   1-hexadecanoyl-sn-glycerol 3-phosphate + Palmitoyl-ACP (n-C16:0ACP) -> acyl carrier protein + 1,2-dihexadecanoyl-sn-glycerol 3-phosphate  (cytosol)
   Genes: HMPREF1478_RS06300 or HMPREF1478_RS05480
   MetaNetX MNXR81583

74. 1-hexadec-7-enoyl-sn-glycerol 3-phosphate O-acyltransferase (n-C16:1), EC 2.3.1.51
   1-hexadec-9-enoyl-sn-glycerol 3-phosphate + cis-hexadec-9-enoyl-[acyl-carrier protein] (n-C16:1) -> acyl carrier protein + 1,2-dihexadec-9-enoyl-sn-glycerol 3-phosphate  (cytosol)
   Genes: HMPREF1478_RS06300 or HMPREF1478_RS05480
   MetaNetX MNXR81585

75. CDP-diacylglycerol synthetase (n-C16:1), EC 2.7.7.41
   CTP + H+ + 1,2-dihexadec-9-enoyl-sn-glycerol 3-phosphate -> CDP-1,2-dihexadec-9-enoylglycerol + Diphosphate  (cytosol)
   Genes: HMPREF1478_RS05340
   MetaNetX MNXR68652

76. 1-octadec-7-enoyl-sn-glycerol 3-phosphate O-acyltransferase (n-C18:1), EC 2.3.1.51
   1-octadec-11-enoyl-sn-glycerol 3-phosphate + cis-octadec-11-enoyl-[acyl-carrier protein] (n-C18:1) -> acyl carrier protein + 1,2-dioctadec-11-enoyl-sn-glycerol 3-phosphate  (cytosol)
   Genes: HMPREF1478_RS05480 or HMPREF1478_RS06300
   MetaNetX MNXR81588

77. CDP-diacylglycerol synthetase (n-C18:1), EC 2.7.7.41
   CTP + H+ + 1,2-dioctadec-11-enoyl-sn-glycerol 3-phosphate -> CDP-1,2-dioctadec-11-enoylglycerol + Diphosphate  (cytosol)
   Genes: HMPREF1478_RS05340
   MetaNetX MNXR68654

78. Glycerophosphodiester Phosphodiesterase (Glycerophosphocholine), EC 3.1.4.2, 3.1.4.46
   sn-Glycero-3-phosphocholine + H2O -> Choline + Glycerol 3-phosphate + H+  (cytosol)
   Genes: HMPREF1478_RS06805 or HMPREF1478_RS02030
   Rhea 16064; KEGG R01030; MetaNetX MNXR100410

79. Lysophospholipase L1 (2-acylglycerophosphotidate, n-C12:0), EC 3.1.1.5
   1-acyl-sn-glycerol 3-phosphate(2-) + H2O -> laurate + Glycerol 3-phosphate + H+  (cytosol)
   Genes: HMPREF1478_RS07925 or HMPREF1478_RS04695
   MetaNetX MNXR3269

80. Lysophospholipase L1 (2-acylglycerophosphotidate, n-C14:0), EC 3.1.1.5
   1-tetradecanoyl-sn-glycerol 3-phosphate + H2O -> Glycerol 3-phosphate + H+ + tetradecanoate (n-C14:0)  (cytosol)
   Genes: HMPREF1478_RS04695 or HMPREF1478_RS07925
   MetaNetX MNXR3270

81. Lysophospholipase L1 (2-acylglycerophosphotidate, n-C14:1), EC 3.1.1.5
   1-tetradec-7-enoyl-sn-glycerol 3-phosphate + H2O -> Glycerol 3-phosphate + H+ + tetradecenoate (n-C14:1)  (cytosol)
   Genes: HMPREF1478_RS07925 or HMPREF1478_RS04695
   MetaNetX MNXR69333

82. Lysophospholipase L1 (2-acylglycerophosphotidate, n-C16:0), EC 3.1.1.5
   1-hexadecanoyl-sn-glycerol 3-phosphate + H2O -> Glycerol 3-phosphate + H+ + Hexadecanoate (n-C16:0)  (cytosol)
   Genes: HMPREF1478_RS07925 or HMPREF1478_RS04695
   MetaNetX MNXR69334

83. Lysophospholipase L1 (2-acylglycerophosphotidate, n-C16:1), EC 3.1.1.5
   1-hexadec-9-enoyl-sn-glycerol 3-phosphate + H2O -> Glycerol 3-phosphate + H+ + Hexadecenoate (n-C16:1)  (cytosol)
   Genes: HMPREF1478_RS04695 or HMPREF1478_RS07925
   MetaNetX MNXR80380

84. Lysophospholipase L1 (2-acylglycerophosphotidate, n-C18:1), EC 3.1.1.5
   1-octadec-11-enoyl-sn-glycerol 3-phosphate + H2O -> Glycerol 3-phosphate + H+ + octadecenoate (n-C18:1)  (cytosol)
   Genes: HMPREF1478_RS04695 or HMPREF1478_RS07925
   MetaNetX MNXR69337

85. Lysophospholipase L1 (2-acylglycerophosphoethanolamine, n-C12:0), EC 3.1.1.5
   1-Acyl-sn-glycero-3-phosphoethanolamine (n-C12:0) + H2O -> laurate + sn-Glycero-3-phosphoethanolamine + H+  (cytosol)
   Genes: HMPREF1478_RS04695 or HMPREF1478_RS07925
   MetaNetX MNXR94194

86. Glycerophosphodiester phosphodiesterase (Glycerophosphoethanolamine), EC 3.1.4.46
   sn-Glycero-3-phosphoethanolamine + H2O -> Ethanolamine + Glycerol 3-phosphate + H+  (cytosol)
   Genes: HMPREF1478_RS06805 or HMPREF1478_RS02030
   MetaNetX MNXR2803

87. Lysophospholipase L1 (2-acylglycerophosphoethanolamine, n-C14:0), EC 3.1.1.5
   1-Acyl-sn-glycero-3-phosphoethanolamine (n-C14:0) + H2O -> sn-Glycero-3-phosphoethanolamine + H+ + tetradecanoate (n-C14:0)  (cytosol)
   Genes: HMPREF1478_RS04695 or HMPREF1478_RS07925
   MetaNetX MNXR3277

88. Lysophospholipase L1 (2-acylglycerophosphoethanolamine, n-C14:1), EC 3.1.1.5
   1-Acyl-sn-glycero-3-phosphoethanolamine (n-C14:1) + H2O -> sn-Glycero-3-phosphoethanolamine + H+ + tetradecenoate (n-C14:1)  (cytosol)
   Genes: HMPREF1478_RS04695 or HMPREF1478_RS07925
   MetaNetX MNXR94195

89. Lysophospholipase L1 (2-acylglycerophosphoethanolamine, n-C16:0), EC 3.1.1.5
   1-Acyl-sn-glycero-3-phosphoethanolamine (n-C16:0) + H2O -> sn-Glycero-3-phosphoethanolamine + H+ + Hexadecanoate (n-C16:0)  (cytosol)
   Genes: HMPREF1478_RS07925 or HMPREF1478_RS04695
   MetaNetX MNXR3279

90. Lysophospholipase L1 (2-acylglycerophosphoethanolamine, n-C16:1), EC 3.1.1.5
   1-Acyl-sn-glycero-3-phosphoethanolamine (n-C16:1) + H2O -> sn-Glycero-3-phosphoethanolamine + H+ + Hexadecenoate (n-C16:1)  (cytosol)
   Genes: HMPREF1478_RS04695 or HMPREF1478_RS07925
   MetaNetX MNXR94196

91. Lysophospholipase L1 (2-acylglycerophosphoethanolamine, n-C18:0), EC 3.1.1.5
   1-Acyl-sn-glycero-3-phosphoethanolamine (n-C18:0) + H2O -> sn-Glycero-3-phosphoethanolamine + H+ + octadecanoate (n-C18:0)  (cytosol)
   Genes: HMPREF1478_RS07925 or HMPREF1478_RS04695
   MetaNetX MNXR80382

92. Lysophospholipase L1 (2-acylglycerophosphoethanolamine, n-C18:1), EC 3.1.1.5
   1-Acyl-sn-glycero-3-phosphoethanolamine (n-C18:1) + H2O -> sn-Glycero-3-phosphoethanolamine + H+ + octadecenoate (n-C18:1)  (cytosol)
   Genes: HMPREF1478_RS04695 or HMPREF1478_RS07925
   MetaNetX MNXR80383

93. Lysophospholipase L1 (2-acylglycerophosphoglycerol, n-C12:0), EC 3.1.1.5
   1-Acyl-sn-glycero-3-phosphoglycerol (n-C12:0) + H2O -> laurate + Glycerophosphoglycerol + H+  (cytosol)
   Genes: HMPREF1478_RS07925 or HMPREF1478_RS04695
   MetaNetX MNXR94197

94. Glycerophosphodiester phosphodiesterase (Glycerophosphoglycerol), EC 3.1.4.46
   Glycerophosphoglycerol + H2O -> Glycerol 3-phosphate + Glycerol + H+  (cytosol)
   Genes: HMPREF1478_RS02030 or HMPREF1478_RS06805
   MetaNetX MNXR69183

95. Lysophospholipase L1 (2-acylglycerophosphoglycerol, n-C14:0), EC 3.1.1.5
   1-Acyl-sn-glycero-3-phosphoglycerol (n-C14:0) + H2O -> Glycerophosphoglycerol + H+ + tetradecanoate (n-C14:0)  (cytosol)
   Genes: HMPREF1478_RS07925 or HMPREF1478_RS04695
   MetaNetX MNXR94198

96. Lysophospholipase L1 (2-acylglycerophosphoglycerol, n-C14:1), EC 3.1.1.5
   1-Acyl-sn-glycero-3-phosphoglycerol (n-C14:1) + H2O -> Glycerophosphoglycerol + H+ + tetradecenoate (n-C14:1)  (cytosol)
   Genes: HMPREF1478_RS07925 or HMPREF1478_RS04695
   MetaNetX MNXR94199

97. Lysophospholipase L1 (2-acylglycerophosphoglycerol, n-C16:0), EC 3.1.1.5
   1-Acyl-sn-glycero-3-phosphoglycerol (n-C16:0) + H2O -> Glycerophosphoglycerol + H+ + Hexadecanoate (n-C16:0)  (cytosol)
   Genes: HMPREF1478_RS07925 or HMPREF1478_RS04695
   MetaNetX MNXR94200

98. Lysophospholipase L1 (2-acylglycerophosphoglycerol, n-C16:1), EC 3.1.1.5
   1-Acyl-sn-glycero-3-phosphoglycerol (n-C16:1) + H2O -> Glycerophosphoglycerol + H+ + Hexadecenoate (n-C16:1)  (cytosol)
   Genes: HMPREF1478_RS04695 or HMPREF1478_RS07925
   MetaNetX MNXR94201

99. Lysophospholipase L1 (2-acylglycerophosphoglycerol, n-C18:0), EC 3.1.1.5
   1-Acyl-sn-glycero-3-phosphoglycerol (n-C18:0) + H2O -> Glycerophosphoglycerol + H+ + octadecanoate (n-C18:0)  (cytosol)
   Genes: HMPREF1478_RS07925 or HMPREF1478_RS04695
   MetaNetX MNXR94202

100. Lysophospholipase L1 (2-acylglycerophosphoglycerol, n-C18:1), EC 3.1.1.5
   1-Acyl-sn-glycero-3-phosphoglycerol (n-C18:1) + H2O -> Glycerophosphoglycerol + H+ + octadecenoate (n-C18:1)  (cytosol)
   Genes: HMPREF1478_RS07925 or HMPREF1478_RS04695
   MetaNetX MNXR69346

101. Lysophospholipase L2 (2-acylglycerophosphotidate, n-C12:0), EC 3.1.1.5
   2-dodecanoyl-sn-glycerol 3-phosphate + H2O -> laurate + Glycerol 3-phosphate + 2 H+  (cytosol)
   Genes: HMPREF1478_RS07925 or HMPREF1478_RS04695
   MetaNetX MNXR69347

102. Lysophospholipase L2 (2-acylglycerophosphotidate, n-C14:0), EC 3.1.1.5
   2-tetradecanoyl-sn-glycerol 3-phosphate + H2O -> Glycerol 3-phosphate + 2 H+ + tetradecanoate (n-C14:0)  (cytosol)
   Genes: HMPREF1478_RS04695 or HMPREF1478_RS07925
   MetaNetX MNXR69348

103. Lysophospholipase L2 (2-acylglycerophosphotidate, n-C14:1), EC 3.1.1.5
   2-tetradec-7-enoyl-sn-glycerol 3-phosphate + H2O -> Glycerol 3-phosphate + 2 H+ + tetradecenoate (n-C14:1)  (cytosol)
   Genes: HMPREF1478_RS07925 or HMPREF1478_RS04695
   MetaNetX MNXR69349

104. Lysophospholipase L2 (2-acylglycerophosphotidate, n-C16:0), EC 3.1.1.5
   2-hexadecanoyl-sn-glycerol 3-phosphate + H2O -> Glycerol 3-phosphate + 2 H+ + Hexadecanoate (n-C16:0)  (cytosol)
   Genes: HMPREF1478_RS07925 or HMPREF1478_RS04695
   MetaNetX MNXR83224

105. Lysophospholipase L2 (2-acylglycerophosphotidate, n-C16:1), EC 3.1.1.5
   2-hexadec-9-enoyl-sn-glycerol 3-phosphate + H2O -> Glycerol 3-phosphate + 2 H+ + Hexadecenoate (n-C16:1)  (cytosol)
   Genes: HMPREF1478_RS04695 or HMPREF1478_RS07925
   MetaNetX MNXR80385

106. Lysophospholipase L2 (2-acylglycerophosphotidate, n-C18:0), EC 3.1.1.5
   2-octadecanoyl-sn-glycerol 3-phosphate + H2O -> Glycerol 3-phosphate + 2 H+ + octadecanoate (n-C18:0)  (cytosol)
   Genes: HMPREF1478_RS07925 or HMPREF1478_RS04695
   MetaNetX MNXR83225

107. Lysophospholipase L2 (2-acylglycerophosphotidate, n-C18:1), EC 3.1.1.5
   2-octadec-11-enoyl-sn-glycerol 3-phosphate + H2O -> Glycerol 3-phosphate + 2 H+ + octadecenoate (n-C18:1)  (cytosol)
   Genes: HMPREF1478_RS04695 or HMPREF1478_RS07925
   MetaNetX MNXR69352

108. Lysophospholipase L2 (2-acylglycerophosphoethanolamine, n-C12:0), EC 3.1.1.5
   2-Acyl-sn-glycero-3-phosphoethanolamine (n-C12:0) + H2O -> laurate + sn-Glycero-3-phosphoethanolamine + H+  (cytosol)
   Genes: HMPREF1478_RS04695 or HMPREF1478_RS07925
   MetaNetX MNXR94217

109. Lysophospholipase L2 (2-acylglycerophosphoethanolamine, n-C14:0), EC 3.1.1.5
   2-Acyl-sn-glycero-3-phosphoethanolamine (n-C14:0) + H2O -> sn-Glycero-3-phosphoethanolamine + H+ + tetradecanoate (n-C14:0)  (cytosol)
   Genes: HMPREF1478_RS07925 or HMPREF1478_RS04695
   MetaNetX MNXR3312

110. Lysophospholipase L2 (2-acylglycerophosphoethanolamine, n-C14:1), EC 3.1.1.5
   2-Acyl-sn-glycero-3-phosphoethanolamine (n-C14:1) + H2O -> sn-Glycero-3-phosphoethanolamine + H+ + tetradecenoate (n-C14:1)  (cytosol)
   Genes: HMPREF1478_RS04695 or HMPREF1478_RS07925
   MetaNetX MNXR94218

111. Lysophospholipase L2 (2-acylglycerophosphoethanolamine, n-C16:0), EC 3.1.1.5
   2-Acyl-sn-glycero-3-phosphoethanolamine (n-C16:0) + H2O -> sn-Glycero-3-phosphoethanolamine + H+ + Hexadecanoate (n-C16:0)  (cytosol)
   Genes: HMPREF1478_RS04695 or HMPREF1478_RS07925
   MetaNetX MNXR69370

112. Lysophospholipase L2 (2-acylglycerophosphoethanolamine, n-C16:1), EC 3.1.1.5
   2-Acyl-sn-glycero-3-phosphoethanolamine (n-C16:1) + H2O -> sn-Glycero-3-phosphoethanolamine + H+ + Hexadecenoate (n-C16:1)  (cytosol)
   Genes: HMPREF1478_RS07925 or HMPREF1478_RS04695
   MetaNetX MNXR94219

113. Lysophospholipase L2 (2-acylglycerophosphoethanolamine, n-C18:0), EC 3.1.1.5
   2-Acyl-sn-glycero-3-phosphoethanolamine (n-C18:0) + H2O -> sn-Glycero-3-phosphoethanolamine + H+ + octadecanoate (n-C18:0)  (cytosol)
   Genes: HMPREF1478_RS04695 or HMPREF1478_RS07925
   MetaNetX MNXR69371

114. Lysophospholipase L2 (2-acylglycerophosphoethanolamine, n-C18:1), EC 3.1.1.5
   2-Acyl-sn-glycero-3-phosphoethanolamine (n-C18:1) + H2O -> sn-Glycero-3-phosphoethanolamine + H+ + octadecenoate (n-C18:1)  (cytosol)
   Genes: HMPREF1478_RS07925 or HMPREF1478_RS04695
   MetaNetX MNXR94220

115. Lysophospholipase L2 (2-acylglycerophosphoglycerol, n-C12:0), EC 3.1.1.5
   2-Acyl-sn-glycero-3-phosphoglycerol (n-C12:0) + H2O -> laurate + Glycerophosphoglycerol + H+  (cytosol)
   Genes: HMPREF1478_RS07925 or HMPREF1478_RS04695
   MetaNetX MNXR94221

116. Lysophospholipase L2 (2-acylglycerophosphoglycerol, n-C14:0), EC 3.1.1.5
   2-Acyl-sn-glycero-3-phosphoglycerol (n-C14:0) + H2O -> Glycerophosphoglycerol + H+ + tetradecanoate (n-C14:0)  (cytosol)
   Genes: HMPREF1478_RS04695 or HMPREF1478_RS07925
   MetaNetX MNXR94222

117. Lysophospholipase L2 (2-acylglycerophosphoglycerol, n-C14:1), EC 3.1.1.5
   2-Acyl-sn-glycero-3-phosphoglycerol (n-C14:1) + H2O -> Glycerophosphoglycerol + H+ + tetradecenoate (n-C14:1)  (cytosol)
   Genes: HMPREF1478_RS07925 or HMPREF1478_RS04695
   MetaNetX MNXR94223

118. Lysophospholipase L2 (2-acylglycerophosphoglycerol, n-C16:0), EC 3.1.1.5
   2-Acyl-sn-glycero-3-phosphoglycerol (n-C16:0) + H2O -> Glycerophosphoglycerol + H+ + Hexadecanoate (n-C16:0)  (cytosol)
   Genes: HMPREF1478_RS04695 or HMPREF1478_RS07925
   MetaNetX MNXR94224

119. Lysophospholipase L2 (2-acylglycerophosphoglycerol, n-C16:1), EC 3.1.1.5
   2-Acyl-sn-glycero-3-phosphoglycerol (n-C16:1) + H2O -> Glycerophosphoglycerol + H+ + Hexadecenoate (n-C16:1)  (cytosol)
   Genes: HMPREF1478_RS04695 or HMPREF1478_RS07925
   MetaNetX MNXR94225

120. Lysophospholipase L2 (2-acylglycerophosphoglycerol, n-C18:0), EC 3.1.1.5
   2-Acyl-sn-glycero-3-phosphoglycerol (n-C18:0) + H2O -> Glycerophosphoglycerol + H+ + octadecanoate (n-C18:0)  (cytosol)
   Genes: HMPREF1478_RS07925 or HMPREF1478_RS04695
   MetaNetX MNXR94226

121. Lysophospholipase L2 (2-acylglycerophosphoglycerol, n-C18:1), EC 3.1.1.5
   2-Acyl-sn-glycero-3-phosphoglycerol (n-C18:1) + H2O -> Glycerophosphoglycerol + H+ + octadecenoate (n-C18:1)  (cytosol)
   Genes: HMPREF1478_RS07925 or HMPREF1478_RS04695
   MetaNetX MNXR94227

122. Malonyl-ACP synthase
   Acetoacetyl-ACP + CO2 + CoA -> Acetyl-CoA + H+ + Malonyl-[acyl-carrier protein]  (cytosol)
   MetaNetX MNXR3153

Subsystem: Glycerophospholipid metabolism